Pathway: Chlorocyclohexane and chlorobenzene degradation - Streptomyces mobaraensis
KEGG pathway smob00361
Organism: Streptomyces mobaraensis (Prokaryotes > Bacteria > Actinomycetota > Streptomyces)
Projected from a reference pathway through KEGG orthologs, so not all of it need apply to this organism.
Only part of this genome's gene assignments is listed here.
Class: Metabolism > Xenobiotics biodegradation and metabolism

Reactions:
* 2,5-Dichloro-carboxymethylenebut-2-en-4-olide => 2,5-Dichloro-4-oxohex-2-enedioate. 2,5-Dichloro-carboxymethylenebut-2-en-4-olide + H2O <=> 2,5-Dichloro-4-oxohex-2-enedioate (R06835, EC 3.1.1.45). Catalysed by carboxymethylenebutenolidase: J7W19_02830, J7W19_25640.
* Chloroacetic acid => Glycolate. Chloroacetic acid + H2O <=> Glycolate + Hydrochloric acid (R05287, EC 3.8.1.3). Catalysed by haloacetate dehalogenase: J7W19_32500.
* cis-2-Chloro-4-carboxymethylenebut-2-en-1,4-olide => 2-Chloromaleylacetate. cis-2-Chloro-4-carboxymethylenebut-2-en-1,4-olide + H2O <=> 2-Chloromaleylacetate (R05511, EC 3.1.1.45). Catalysed by carboxymethylenebutenolidase: J7W19_02830, J7W19_25640.
* trans-4-Carboxymethylenebut-2-en-4-olide => 2-Maleylacetate. trans-4-Carboxymethylenebut-2-en-4-olide + H2O <=> 2-Maleylacetate (R06838, EC 3.1.1.45). Catalysed by carboxymethylenebutenolidase: J7W19_02830, J7W19_25640.
* 2,4-Dichlorophenol => 3,5-Dichlorocatechol. 2,4-Dichlorophenol + Oxygen + NADPH + H+ <=> 3,5-Dichlorocatechol + NADP+ + H2O (R03997, EC 1.14.13.20). Catalysed by 2,4-dichlorophenol 6-monooxygenase: J7W19_03210, J7W19_27645.
* 4-Chlorophenol => 4-Chlorocatechol. 4-Chlorophenol + Oxygen + NADPH + H+ <=> 4-Chlorocatechol + NADP+ + H2O (R05441, EC 1.14.13.20). Catalysed by 2,4-dichlorophenol 6-monooxygenase: J7W19_03210, J7W19_27645.
* cis-4-Carboxymethylenebut-2-en-4-olide => 2-Maleylacetate. cis-4-Carboxymethylenebut-2-en-4-olide + H2O <=> 2-Maleylacetate (R03893, EC 3.1.1.45). Catalysed by carboxymethylenebutenolidase: J7W19_02830, J7W19_25640.
* Protoanemonin => cis-Acetylacrylate. Protoanemonin + H2O <=> cis-Acetylacrylate (R05510, EC 3.1.1.45). Catalysed by carboxymethylenebutenolidase: J7W19_02830, J7W19_25640.
* 2,3,5-Trichlorodienelactone => 2,3,5-Trichloromaleylacetate. 2,3,5-Trichlorodienelactone + H2O <=> 2,3,5-Trichloromaleylacetate (R09136, EC 3.1.1.45). Catalysed by carboxymethylenebutenolidase: J7W19_02830, J7W19_25640.
